AGORA2 Intestinimonas butyriciproducens AF211: Beta-alanine metabolism
Organism: Intestinimonas butyriciproducens AF211
3 reactions and 1 gene.
Reactions are grouped by the subsystem they have in other AGORA2 strains.

- 4-Aminobutanal + H2O + NAD+ -> 4-Aminobutanoate + 2 H+ + NADH in the cytoplasm. Aminobutyraldehyde Dehydrogenase (EC 1.2.1.-, 1.2.1.19, 1.2.1.3), encoded by IB211_RS13585. Rhea 19108; KEGG R02549; MetaNetX MNXR95191.
- 4-Aminobutanal + H2O + NADP+ <-> 4-Aminobutanoate + 2 H+ + NADPH in the cytoplasm. 4-Aminobutyraldehyde:nad[c]+ oxidoreductase (EC 1.2.1.3), encoded by IB211_RS13585. MetaNetX MNXR14923.
- beta-Aminopropion aldehyde + H2O + NAD+ -> beta-alanine + 2 H+ + NADH in the cytoplasm. Beta-Aminopropion Aldehyde:NAD+ Oxidoreductase, encoded by IB211_RS13585. MetaNetX MNXR95891.